Organism: Sulfuriroseicoccus oceanibius. Proteins placed by automatic annotation (unreviewed entries).

Other members. Genes: G3M56_003235 (A0A6B3LAY7)

Pathway: UDP-alpha-D-xylose biosynthesis (nucleotide-sugar biosynthesis) in Sulfuriroseicoccus oceanibius.
